Type III secretion system in Mameliella alba KU6B

Genome GCF_011405015.1 (Alphaproteobacteria); 5 of 37 orthologous groups present.

- MltE, Lytic murein transglycosylase or regulatory protein (may contain LysM/invasin domain), includes type III secretion system proteins IagB/IpgF/YsaH (COG0741): KU6B_RS10195 (WP_172429671.1, 254 aa), KU6B_RS13950 (WP_043139433.1, 186 aa), KU6B_RS18820 (WP_172430549.1, 289 aa), KU6B_RS20395 (WP_052244208.1, 159 aa), KU6B_RS20740 (WP_172430719.1, 650 aa), KU6B_RS27830 (WP_172431677.1, 384 aa), KU6B_RS27855 (WP_172431680.1, 195 aa), KU6B_RS28195 (WP_172431711.1, 388 aa), KU6B_RS28920 (WP_172431766.1, 370 aa)
- SctL, Flagellar biosynthesis/Type III secretion system stator protein FliH/YscL/OrgB/HrpE, SctL family (COG1317): KU6B_RS00265 (WP_069211227.1, 207 aa)
- SctN, Flagellar biosynthesis/Type III secretion system ATPase FliI/YscN/InvC/EscN, SctN family (COG1157): KU6B_RS26645 (WP_167645273.1, 460 aa)
- SctQ, Flagellar biosynthesis/Type III secretion system protein FliN/YscQ/SpaO/HrcQ, SctQ family (COG1886): KU6B_RS00270 (WP_043143049.1, 95 aa)
- YopM, Type III secretion system effector YopM, contains leucine-rich repeats (COG4886): KU6B_RS01000 (WP_069210742.1, 238 aa), KU6B_RS18130 (WP_172430478.1, 359 aa)
Not found in this genome: FlgN (COG3418), LcrH (COG6021), LcrQ (COG6030), SctA (COG6009), SctB (COG6010), SctD (COG6011), SctE (COG5613), SctF (COG6012), SctG (COG3126), SctI (COG6013), SctJ (COG4669), SctK (COG6014), SctO (COG6015), SctP (COG6016), SctR (COG4790), SctS (COG4794), SctT (COG4791), SctU (COG4792), SctV (COG4789), SctW (COG6017), SycN (COG6023), TyeA (COG6024), YlqH (COG2257), YopE (COG6025), YopH (COG5599), YopP (COG6026), YopR (COG6028), YopT (COG6029), YscB (COG6020), YscE (COG6019), YscG (COG6018), YscX (COG6022)
